A KEGG organism pathway
Organism: Calycomorphotria hydatis (Prokaryotes > Bacteria > Planctomycetota > Calycomorphotria)
Derived from the reference map by orthology, which does not show that the pathway is active here.

Genes:
mfd (V22_28440): Transcription-repair-coupling factor [K03723; EC 5.6.2.4]
uvrB (V22_25450): UvrABC system protein B [K03702]
uvrC_1 (V22_13920): UvrABC system protein C [K03703]
pcrA_1 (V22_14780): ATP-dependent DNA helicase PcrA [K03657; EC 5.6.2.4]
pcrA_2 (V22_20350): ATP-dependent DNA helicase PcrA [K03657; EC 5.6.2.4]
uvrD1 (V22_27750): ATP-dependent DNA helicase UvrD1 [K03657; EC 5.6.2.4]
polA (V22_35470): DNA polymerase I [K02335; EC 2.7.7.7]
ligA (V22_00540): DNA ligase [K01972; EC 6.5.1.2]

The pathway described above: Nucleotide excision repair - Calycomorphotria hydatis
KEGG pathway chya03420
Class: Genetic Information Processing > Replication and repair

Nucleotide excision repair (NER) is a mechanism to recognize and repair bulky DNA damage caused by compounds, environmental carcinogens, and exposure to UV-light. In humans hereditary defects in the NER pathway are linked to at least three diseases: xeroderma pigmentosum (XP), Cockayne syndrome (CS), and trichothiodystrophy (TTD). The repair of damaged DNA involves at least 30 polypeptides within two different sub-pathways of NER known as transcription-coupled repair (TCR-NER) and global genome repair (GGR-NER). TCR refers to the expedited repair of lesions located in the actively transcribed strand of genes by RNA polymerase II (RNAP II). In GGR-NER the first step of damage recognition involves XPC-hHR23B complex together with XPE complex (in prokaryotes, uvrAB complex). The following steps of GGR-NER and TCR-NER are similar.
